MapMan bin: Phytohormone action > brassinosteroid > perception and signal transduction > protein phosphatase (BSU/BSL)
Species: Triticum dicoccoides
Database: MapMan bin assignment (PLAZA 5.0)
Identifier: 11.3.2.2
Parent bin: Phytohormone action > brassinosteroid > perception and signal transduction

Genes assigned to this bin (6):
LOC119324688 TRIDC5BG004550 LOC119364699 LOC119303010 TRIDC5BG058560 TRIDC5AG004340
